Tricarboxylic acid cycle in Buttiauxella warmboldiae

Class: Carbohydrate metabolism. Proteins placed by automatic annotation (unreviewed entries).

Sub-pathway: isocitrate from oxaloacetate
Step 1 of 2: citrate synthase (unknown stereospecificity) (EC 2.3.3.16); citrate (Si)-synthase (EC 2.3.3.1). Genes: EHN07_02735 (A0A3N5DP08)
  oxaloacetate + acetyl-CoA + H2O = citrate + CoA + H(+) [RHEA:16845]
Step 2 of 2: aconitate hydratase (EC 4.2.1.3). Genes: acnA (EHN07_14175, A0A3N5DGJ0)
  citrate = D-threo-isocitrate [RHEA:10336]
Step 2 of 2: aconitate hydratase (EC 4.2.1.3); 2-methylisocitrate dehydratase (EC 4.2.1.99). Genes: acnB (EHN07_00760, A0A3N5DQZ9)
  citrate = D-threo-isocitrate [RHEA:10336]
  (2S,3R)-3-hydroxybutane-1,2,3-tricarboxylate = 2-methyl-cis-aconitate + H2O [RHEA:17941]

Sub-pathway: succinate from succinyl-CoA (ligase route)
Step 1 of 1: succinate--CoA ligase (ADP-forming) (EC 6.2.1.5); succinate--CoA ligase (GDP-forming) (EC 6.2.1.4). Genes: sucC (EHN07_02700, A0A3N5DS28), sucD (EHN07_02695, A0A3N5EEU6)
  succinate + ATP + CoA = succinyl-CoA + ADP + phosphate [RHEA:17661]
  GTP + succinate + CoA = succinyl-CoA + GDP + phosphate [RHEA:22120]

Sub-pathway: fumarate from succinate (eukaryal route)
Step 1 of 1: succinate dehydrogenase (EC 1.3.5.1). Genes: EHN07_02720 (A0A3N5DT73)
  a quinone + succinate = fumarate + a quinol [RHEA:40523]

Sub-pathway: (S)-malate from fumarate
Step 1 of 1: fumarate hydratase (EC 4.2.1.2). Genes: fumC (EHN07_01910, A0A3N5DU51)
  (S)-malate = fumarate + H2O [RHEA:12460]

Not placed at a step:
Other members. Genes: EHN07_02725 (A0A3N5EGD7)
